One carbon pool by folate in unclassified Parabacteroides (metagenomic species pangenome msp_0316)
Subsystem of Gut microbiome atlas model msp_0316, a genome-scale metabolic model of unclassified Parabacteroides (metagenomic species pangenome msp_0316). It holds 17 reactions.
The model file names no subsystems; reactions are grouped by the subsystem or pathway that their identifiers have in BiGG, VMH, KEGG or MetaCyc, so a group may be only a fragment of its pathway.

1. 5,6,7,8-Tetrahydrofolate:NAD+ oxidoreductase (rxn00684), EC 1.5.1.3
   NADH + H+ + Dihydrofolate -> NAD + Tetrahydrofolate  (cytosol)

2. Formate:tetrahydrofolate ligase (ADP-forming) (rxn00690), EC 3.5.4.9, 6.3.4.3
   ATP + Formate + Tetrahydrofolate -> ADP + Phosphate + 10-Formyltetrahydrofolate  (cytosol)

3. 5,10-Methenyltetrahydrofolate 5-hydrolase(decyclizing) (rxn01211), EC 3.5.4.9, 6.3.4.3
   H2O + 5-10-Methenyltetrahydrofolate <-> H+ + 10-Formyltetrahydrofolate  (cytosol)

4. 10-Formyltetrahydrofolate:L-methionyl-tRNA N-formyltransferase (rxn06538), EC 2.1.2.9
   10-Formyltetrahydrofolate + L-Methionyl-tRNA -> H+ + Tetrahydrofolate + N-Formylmethionyl-tRNA  (cytosol)

5. dihydrofolate reductase (rxn12649), EC 1.5.1.3
   2 NADP + Tetrahydrofolate -> 2 NADPH + 2 H+ + Folate  (cytosol)

6. 5,6,7,8-Tetrahydrofolate:NAD+ oxidoreductase (rxn14120), EC 1.5.1.3
   2 NAD + Tetrahydrofolate <-> 2 NADH + 2 H+ + Folate  (cytosol)

7. 5,6,7,8-Tetrahydrofolate:NADP+ oxidoreductase (rxn00686), EC 1.5.1.3
   NADPH + H+ + Dihydrofolate -> NADP + Tetrahydrofolate  (cytosol)

8. 5,10-methylenetetrahydrofolate:NADP+ oxidoreductase (rxn00907), EC 1.5.1.5
   NADP + 5-10-Methylenetetrahydrofolate <-> NADPH + 5-10-Methenyltetrahydrofolate  (cytosol)

9. S-Aminomethyldihydrolipoylprotein:(6S)-tetrahydrofolate (rxn01652), EC 2.1.2.10
   H2O + 5-10-Methenyltetrahydrofolate <-> H+ + 5-Formyltetrahydrofolate  (cytosol)

10. 5-Formyltetrahydrofolate cyclo-ligase (ADP-forming) (rxn01653), EC 6.3.3.2
   ATP + 5-Formyltetrahydrofolate -> ADP + Phosphate + 5-10-Methenyltetrahydrofolate  (cytosol)

11. rxn03005, EC 2.1.2.2
   H2O + 5-10-Methenyltetrahydrofolate + GAR -> 2 H+ + Tetrahydrofolate + N-Formyl-GAR  (cytosol)

12. 5-Formyltetrahydrofolate:L-glutamate N-formiminotransferase (rxn02283), EC 2.1.2.5
   L-Glutamate + 5-Formyltetrahydrofolate -> H+ + Tetrahydrofolate + N-Formyl-L-glutamate  (cytosol)

13. 5-methyltetrahydrofolate:NADP+ oxidoreductase (rxn00910), EC 1.5.1.20, 1.7.99.5
   NADPH + H+ + 5-10-Methylenetetrahydrofolate -> NADP + 5-Methyltetrahydrofolate  (cytosol)

14. Dihydrofolate:NAD+ oxidoreductase (rxn01601), EC 1.5.1.3
   NAD + Dihydrofolate -> NADH + H+ + Folate  (cytosol)

15. Dihydrofolate:NADP+ oxidoreductase (rxn01602), EC 1.5.1.3
   NADP + Dihydrofolate -> NADPH + H+ + Folate  (cytosol)

16. 5-Formiminotetrahydrofolate ammonia-lyase (cyclizing) (rxn01654), EC 4.3.1.4
   2 H+ + 5-Formiminotetrahydrofolate -> NH3 + 5-10-Methenyltetrahydrofolate  (cytosol)

17. 5-methyltetrahydrofolate:NAD+ oxidoreductase (rxn04954), EC 1.5.1.20
   NADH + H+ + 5-10-Methylenetetrahydrofolate -> NAD + 5-Methyltetrahydrofolate  (cytosol)